A KEGG organism pathway
Organism: Cryptococcus deneoformans JEC21 (Eukaryotes > Fungi > Basidiomycetes > Tremellomycetes)
Derived from the reference map by orthology, which does not show that the pathway is active here.

[Reaction sequence 1 (genes listed for only part of it)]
1) 1-Phosphatidyl-D-myo-inositol => 1-Phosphatidyl-1D-myo-inositol 4-phosphate. ATP + 1-Phosphatidyl-D-myo-inositol <=> ADP + 1-Phosphatidyl-1D-myo-inositol 4-phosphate (R03361, EC 2.7.1.67). Catalysed by phosphatidylinositol 4-kinase A: CNI02140; phosphatidylinositol 4-kinase B: CNG00610.
2) 1-Phosphatidyl-1D-myo-inositol 4-phosphate => 1-Phosphatidyl-D-myo-inositol 4,5-bisphosphate. ATP + 1-Phosphatidyl-1D-myo-inositol 4-phosphate <=> ADP + 1-Phosphatidyl-D-myo-inositol 4,5-bisphosphate (R03469, EC 2.7.1.68). Catalysed by 1-phosphatidylinositol-4-phosphate 5-kinase: CNA03760.
3) 1-Phosphatidyl-D-myo-inositol 4,5-bisphosphate => D-myo-Inositol 1,4,5-trisphosphate. 1-Phosphatidyl-D-myo-inositol 4,5-bisphosphate + H2O <=> D-myo-Inositol 1,4,5-trisphosphate + 1,2-Diacyl-sn-glycerol (R03435, EC 3.1.4.11). Catalysed by phosphatidylinositol phospholipase C, delta: CNC04820.
4) D-myo-Inositol 1,4,5-trisphosphate => 1D-myo-Inositol 1,3,4,5-tetrakisphosphate. Reaction R03433. No gene is listed for this step.

[Reaction sequence 2 (genes listed for only part of it)]
1) 1D-myo-Inositol 1,3,4-trisphosphate => 1D-myo-Inositol 1,3,4,6-tetrakisphosphate. Reaction R03429. No gene is listed for this step.
2) 1D-myo-Inositol 1,3,4,6-tetrakisphosphate => 1D-myo-Inositol 1,3,4,5,6-pentakisphosphate. ATP + 1D-myo-Inositol 1,3,4,6-tetrakisphosphate <=> ADP + 1D-myo-Inositol 1,3,4,5,6-pentakisphosphate (R03478, EC 2.7.1.140). Catalysed by inositol-polyphosphate multikinase: CNN02250, CNC04210.
3) 1D-myo-Inositol 1,3,4,5,6-pentakisphosphate => Phytic acid. Phytic acid + ADP <=> 1D-myo-Inositol 1,3,4,5,6-pentakisphosphate + ATP (R05202, EC 2.7.1.158). Catalysed by inositol-pentakisphosphate 2-kinase: CND04140.

[Further reactions]
  1D-myo-Inositol 3-phosphate => myo-Inositol. 1D-myo-Inositol 3-phosphate + H2O <=> myo-Inositol + Orthophosphate (R01187, EC 3.1.3.25). Catalysed by myo-inositol-1(or 4)-monophosphatase: CNG03140, CNC03110.
  1-Phosphatidyl-D-myo-inositol => Inositol 1-phosphate. 1-Phosphatidyl-D-myo-inositol + H2O <=> Inositol 1-phosphate + 1,2-Diacyl-sn-glycerol (R03332, EC 3.1.4.11, 4.6.1.13). Catalysed by 1-phosphatidylinositol phosphodiesterase: CNC05780; phosphatidylinositol phospholipase C, delta: CNC04820.
  Inositol 1-phosphate => myo-Inositol. Inositol 1-phosphate + H2O <=> myo-Inositol + Orthophosphate (R01185, EC 3.1.3.25). Catalysed by myo-inositol-1(or 4)-monophosphatase: CNG03140, CNC03110.
  myo-Inositol <=> 2,4,6/3,5-Pentahydroxycyclohexanone. myo-Inositol + NAD+ <=> 2,4,6/3,5-Pentahydroxycyclohexanone + NADH + H+ (R01183, EC 1.1.1.18). Catalysed by myo-inositol 2-dehydrogenase / D-chiro-inositol 1-dehydrogenase: CNL06820, CNL06830, CNC06850, CNH03120, CNF04890, CNE00860, CNH03130.
  3-Oxopropanoate => Acetyl-CoA. 3-Oxopropanoate + CoA + NAD+ <=> Acetyl-CoA + CO2 + NADH + H+ (R00705, EC 1.2.1.18, 1.2.1.27). Catalysed by malonate-semialdehyde dehydrogenase (acetylating) / methylmalonate-semialdehyde dehydrogenase: CNI01990, CND02030.
  3-Oxopropanoate => Acetyl-CoA. 3-Oxopropanoate + CoA + NADP+ <=> Acetyl-CoA + CO2 + NADPH + H+ (R00706, EC 1.2.1.18). Catalysed by malonate-semialdehyde dehydrogenase (acetylating) / methylmalonate-semialdehyde dehydrogenase: CNI01990, CND02030.
  Glycerone phosphate => D-Glyceraldehyde 3-phosphate. D-Glyceraldehyde 3-phosphate <=> Glycerone phosphate (R01015, EC 5.3.1.1). Catalysed by triosephosphate isomerase (TIM): CNE05000.
  myo-Inositol => D-Glucuronate. myo-Inositol + Oxygen <=> D-Glucuronate + H2O (R01184, EC 1.13.99.1). Catalysed by inositol oxygenase: CNG03010, CNH03170, CNF03950.
  myo-Inositol => 1-Phosphatidyl-D-myo-inositol. CDP-diacylglycerol + myo-Inositol <=> CMP + 1-Phosphatidyl-D-myo-inositol (R01802, EC 2.7.8.11). Catalysed by CDP-diacylglycerol--inositol 3-phosphatidyltransferase: CNH00510.
  1-Phosphatidyl-D-myo-inositol => 1-Phosphatidyl-1D-myo-inositol 3-phosphate. ATP + 1-Phosphatidyl-D-myo-inositol <=> ADP + 1-Phosphatidyl-1D-myo-inositol 3-phosphate (R03362, EC 2.7.1.137). Catalysed by phosphatidylinositol 3-kinase: CNB03120.
  1-Phosphatidyl-1D-myo-inositol 3-phosphate => 1-Phosphatidyl-D-myo-inositol. 1-Phosphatidyl-1D-myo-inositol 3-phosphate + H2O <=> 1-Phosphatidyl-D-myo-inositol + Orthophosphate (R03363, EC 3.1.3.67). Catalysed by phosphatidylinositol-3,4,5-trisphosphate 3-phosphatase and dual-specificity protein phosphatase PTEN: CNJ02580.
  Phosphatidylinositol-3,4,5-trisphosphate => 1-Phosphatidyl-D-myo-inositol 4,5-bisphosphate. Phosphatidylinositol-3,4,5-trisphosphate + H2O <=> 1-Phosphatidyl-D-myo-inositol 4,5-bisphosphate + Orthophosphate (R04513, EC 3.1.3.67). Catalysed by phosphatidylinositol-3,4,5-trisphosphate 3-phosphatase and dual-specificity protein phosphatase PTEN: CNJ02580.
  1-Phosphatidyl-D-myo-inositol 4,5-bisphosphate => 1-Phosphatidyl-1D-myo-inositol 4-phosphate. 1-Phosphatidyl-D-myo-inositol 4,5-bisphosphate + H2O <=> 1-Phosphatidyl-1D-myo-inositol 4-phosphate + Orthophosphate (R04404, EC 3.1.3.36). Catalysed by inositol polyphosphate 5-phosphatase INPP5B/F: CNK03360; synaptojanin: CNC06500.
  1-Phosphatidyl-1D-myo-inositol 3-phosphate => 1-Phosphatidyl-1D-myo-inositol 3,5-bisphosphate. ATP + 1-Phosphatidyl-1D-myo-inositol 3-phosphate <=> ADP + 1-Phosphatidyl-1D-myo-inositol 3,5-bisphosphate (R05802, EC 2.7.1.150). Catalysed by 1-phosphatidylinositol-3-phosphate 5-kinase: CND03330, CNM01630.
  1-Phosphatidyl-1D-myo-inositol 3,5-bisphosphate => 1-Phosphatidyl-1D-myo-inositol 5-phosphate. 1-Phosphatidyl-1D-myo-inositol 3,5-bisphosphate + H2O <=> 1-Phosphatidyl-1D-myo-inositol 5-phosphate + Orthophosphate (R10928, EC 3.1.3.95). Catalysed by myotubularin-related protein 6/7/8: CNA03790.
  Phosphatidylinositol-3,4,5-trisphosphate => 1-Phosphatidyl-1D-myo-inositol 3,4-bisphosphate. Phosphatidylinositol-3,4,5-trisphosphate + H2O <=> 1-Phosphatidyl-1D-myo-inositol 3,4-bisphosphate + Orthophosphate (R09827, EC 3.1.3.36). Catalysed by inositol polyphosphate 5-phosphatase INPP5B/F: CNK03360; synaptojanin: CNC06500.
  1-Phosphatidyl-1D-myo-inositol 3,5-bisphosphate => 1-Phosphatidyl-1D-myo-inositol 3-phosphate. 1-Phosphatidyl-1D-myo-inositol 3,5-bisphosphate + H2O <=> 1-Phosphatidyl-1D-myo-inositol 3-phosphate + Orthophosphate (R12124, EC 3.1.3.-). Catalysed by phosphatidylinositol 3,5-bisphosphate 5-phosphatase: CNE01740.
  1-Phosphatidyl-1D-myo-inositol 4-phosphate => 1-Phosphatidyl-D-myo-inositol. 1-Phosphatidyl-1D-myo-inositol 4-phosphate + H2O <=> 1-Phosphatidyl-D-myo-inositol + Orthophosphate (R11680, EC 3.1.3.-). Catalysed by phosphatidylinositol 4-phosphatase: CNM00890; phosphatidylinositol 4-phosphatase: CNM00740.
  myo-Inositol 4-phosphate => myo-Inositol. myo-Inositol 4-phosphate + H2O <=> myo-Inositol + Orthophosphate (R01186, EC 3.1.3.25). Catalysed by myo-inositol-1(or 4)-monophosphatase: CNG03140, CNC03110.
  D-myo-Inositol 1,4,5-trisphosphate => 1D-myo-Inositol 1,4,5,6-tetrakisphosphate. ATP + D-myo-Inositol 1,4,5-trisphosphate <=> ADP + 1D-myo-Inositol 1,4,5,6-tetrakisphosphate (R05800, EC 2.7.1.151). Catalysed by inositol-polyphosphate multikinase: CNN02250, CNC04210.
  1D-myo-Inositol 1,4,5,6-tetrakisphosphate => 1D-myo-Inositol 1,3,4,5,6-pentakisphosphate. ATP + 1D-myo-Inositol 1,4,5,6-tetrakisphosphate <=> ADP + 1D-myo-Inositol 1,3,4,5,6-pentakisphosphate (R05801, EC 2.7.1.151). Catalysed by inositol-polyphosphate multikinase: CNN02250, CNC04210.
  D-Glucose 6-phosphate <=> 1D-myo-Inositol 3-phosphate (R07324, EC 5.5.1.4). Catalysed by myo-inositol-1-phosphate synthase: CNC06440.
  1D-chiro-Inositol <=> 1-Keto-D-chiro-inositol. 1D-chiro-Inositol + NAD+ <=> 1-Keto-D-chiro-inositol + NADH + H+ (R09951, EC 1.1.1.369). Catalysed by myo-inositol 2-dehydrogenase / D-chiro-inositol 1-dehydrogenase: CNL06820, CNL06830, CNC06850, CNH03120, CNF04890, CNE00860, CNH03130.

The pathway described above: Inositol phosphate metabolism - Cryptococcus deneoformans JEC21
KEGG pathway cne00562
Class: Metabolism > Carbohydrate metabolism
